Organism: Aramus guarauna. Proteins placed by automatic annotation (unreviewed entries).

Sub-pathway: glutaryl-CoA from L-lysine
Step 1 of 6: saccharopine dehydrogenase (NAD(+), L-glutamate-forming) (EC 1.5.1.9); saccharopine dehydrogenase (NADP(+), L-lysine-forming) (EC 1.5.1.8). Genes: Aass (ARAGUA_R11593, A0A7L1TAY4)
  L-saccharopine + NAD(+) + H2O = (S)-2-amino-6-oxohexanoate + L-glutamate + NADH + H(+) [RHEA:24520]
  L-saccharopine + NADP(+) + H2O = L-lysine + 2-oxoglutarate + NADPH + H(+) [RHEA:19373]

Not placed at a step:
Other members. Genes: Dlst (ARAGUA_R08179, A0A7L1SU51)

Pathway: L-lysine degradation via saccharopine pathway (amino-acid degradation) in Aramus guarauna.
